AGORA2 Neisseria shayeganii 871: Propanoate metabolism
Organism: Neisseria shayeganii 871
4 reactions and 7 genes.
Reactions are grouped by the subsystem they have in other AGORA2 strains.

1. Acetoacetyl Coenzyme A:Acetate Coa-Transferase (AACOAT), EC 6.2.1.16
   Acetoacetate + ATP + CoA -> Acetoacetyl-CoA + AMP + Diphosphate  (cytoplasm)
   Genes: (HMPREF9371_RS09175 or HMPREF9371_RS00865 or HMPREF9371_RS03495) and unknown gene

2. Acetate Coenzyme A Ligase (ADP-Forming) (ACCOAL), EC 6.2.1.13
   ATP + CoA + Propionate -> ADP + phosphate + Propanoyl-CoA  (cytoplasm)
   Genes: HMPREF9371_RS09615 and unknown gene

3. Phosphate acetyltransferase (PTA2), EC 2.3.1.8
   phosphate + Propanoyl-CoA -> CoA + Propanoyl phosphate  (cytoplasm)
   Genes: HMPREF9371_RS05060 or HMPREF9371_RS09965

4. Propionate kinase (PPAKr), EC 2.7.2.1
   ADP + Propanoyl phosphate <-> ATP + Propionate  (cytoplasm)
   Genes: HMPREF9371_RS04760